L-tyrosine biosynthesis in Butyrivibrio proteoclasticus

Class: Amino-acid biosynthesis. Proteins placed by automatic annotation (unreviewed entries).

Sub-pathway: (4-hydroxyphenyl)pyruvate from prephenate (NAD(+) route)
Step 1 of 1: prephenate dehydrogenase (EC 1.3.1.12). Genes: SAMN04487928_1265 (A0A1I5WWF4)
  prephenate + NAD(+) = 3-(4-hydroxyphenyl)pyruvate + CO2 + NADH [RHEA:13869]
